Reactions with no subsystem in Enterococcus faecalis ERR2221251
Subsystem of AGORA2 Enterococcus faecalis ERR2221251, a genome-scale metabolic model of Enterococcus faecalis ERR2221251, version 2.01. It holds 11 reactions and 11 genes.

reaction | equation | compartment | EC | gene rule | PMID
ATPS4: ATP synthase (four protons for one ATP) | ADP [cytosol] + 4 H+ [extracellular space] + phosphate [cytosol] => ATP [cytosol] + H2O [cytosol] + 3 H+ [cytosol] | several | 3.6.3.14 | ERR2221251.contigs.RAST.CDS.1591 and ERR2221251.contigs.RAST.CDS.1589 and unknown gene and ERR2221251.contigs.RAST.CDS.1590 and unknown genes and ERR2221251.contigs.RAST.CDS.1592 and ERR2221251.contigs.RAST.CDS.1593 | -
CYTBD: cytochrome oxidase bd (ubiquinol-8: 2 protons) | 2 H+ [cytosol] + 0.5 O2 [cytosol] + Ubiquinol-8 [cytosol] => H2O [cytosol] + 2 H+ [extracellular space] + Ubiquinone-8 [cytosol] | several | 1.10.3.14 | (ERR2221251.contigs.RAST.CDS.1893 and ERR2221251.contigs.RAST.CDS.1894) or (ERR2221251.contigs.RAST.CDS.1891 and unknown genes and ERR2221251.contigs.RAST.CDS.1892 and unknown genes | -
FRDO: frdo | Reduced ferredoxin + NADP+ => Oxidized ferredoxin + H+ + NADPH | cytosol | 1.18.1.2 | - | -
HYD1: hydrogenase (ubiquinone-8: 2 protons) | Hydrogen [cytosol] + 2 H+ [cytosol] + Ubiquinone-8 [cytosol] => 2 H+ [extracellular space] + Ubiquinol-8 [cytosol] | several | 1.12.99.6 | unknown genes and ERR2221251.contigs.RAST.CDS.1894 and unknown genes | -
NADH5: NADH dehydrogenase (ubiquinone-8 ) | H+ + NADH + Ubiquinone-8 => NAD+ + Ubiquinol-8 | cytosol | 1.6.5.3 | ERR2221251.contigs.RAST.CDS.737 or ERR2221251.contigs.RAST.CDS.1888 | -
CYTBD2: cytochrome oxidase bd (menaquinol-8: 2 protons) | 2 H+ [cytosol] + Menaquinol 8 [cytosol] + 0.5 O2 [cytosol] => H2O [cytosol] + 2 H+ [extracellular space] + Menaquinone 8 [cytosol] | several | 1.10.3.12 | ERR2221251.contigs.RAST.CDS.1894 or ERR2221251.contigs.RAST.CDS.1893 | -
NADH10: NADH dehydrogenase (menaquinone-8 & 0 protons) | H+ + Menaquinone 8 + NADH => Menaquinol 8 + NAD+ | cytosol | 1.6.5.3 | ERR2221251.contigs.RAST.CDS.737 or ERR2221251.contigs.RAST.CDS.1888 | -
TMAOR1: Trimethylamine N-oxide reductase (menaquinol 8) | H+ + Menaquinol 8 + Trimethylamine N-oxide => H2O + Menaquinone 8 + trimethylamine | cytosol | 1.6.6.9 | - | -
bio1 | 0.0030965 10-Formyltetrahydrofolate + 0.0030965 2-Demethylmenaquinone 8 + 0.0030965 5-Methyltetrahydrofolate + 0.0030965 acyl carrier protein + 0.025011 Peptidoglycan polymer (n subunits) + 0.0030965 Adenosylcobalamin + 0.42793 L-alanine + 0.0030965 S-Adenosyl-L-methionine + 0.2467 L-arginine + 0.20083 L-asparagine + 0.20083 L-aspartate + 40.1102 ATP + 0.0030965 calcium(2+) + 0.0030965 Chloride + 0.010648 cardiolipin (tetraoctadecanoyl, n-C18:0) + 0.010648 cardiolipin (14-methyl-hexadecanoyl, anteiso-C17) + 0.010648 cardiolipin (15-methyl-hexadecanoyl, iso-C17) + 0.0030965 CoA + 0.0030965 Co2+ + 0.084104 CTP + 0.0030965 Cu2+ + 0.076147 L-cysteine + 0.020056 dATP + 0.01199 dCTP + 0.01199 dGTP + DNA replication + 0.020056 dTTP + 0.0030965 FAD + 0.0030965 Fe2+ + 0.0030965 Fe3+ + 0.21909 L-glutamine + 0.21909 L-glutamate + 0.50987 Glycine + 0.001806 glycerol teichoic acid (n=45), linked, unsubstituted + 0.001806 glycerol teichoic acid (n=45), linked, D-ala substituted + 0.001806 glycerol teichoic acid (n=45), linked, glucose substituted + 0.0030965 Reduced glutathione + 0.13541 GTP + 35.5403 H2O + 0.079264 L-histidine + 0.2418 L-isoleucine + 0.0030965 potassium + 0.37539 L-leucine + 0.28544 L-lysine + 0.1278 L-methionine + 0.0030965 magnesium + 0.0030965 Mn2+ + 0.0030965 Menaquinone 8 + 0.0030965 NAD+ + 0.0030965 NADP+ + 0.010648 phosphatidylethanolamine (dioctadecanoyl, n-C18:0) + 0.010648 Phosphatidylethanolamine (14-methyl-hexadecanoyl, anteiso-C17) + 0.010648 Phosphatidylethanolamine (15-methyl-hexadecanoyl, iso-C17) + 0.010648 Phosphatidylglycerol (dioctadecanoyl, n-C18:0) + 0.010648 Phosphatidylglycerol (14-methyl-hexadecanoyl, anteiso-C17) + 0.010648 Phosphatidylglycerol (15-methyl-hexadecanoyl, iso-C17) + 0.15452 L-phenylalanine + 0.0030965 Protoheme + 0.18435 L-proline + Protein biosynthesis + 0.0030965 Putrescine + 0.0030965 Pyridoxal 5-phosphate + 0.0030965 Ubiquinone-8 + 0.0030965 Riboflavin + RNA transcription + 0.17946 L-serine + 0.0030965 Siroheme + 0.0030965 sulfate + 0.0030965 Spermidine + 0.001885 minor teichoic acid (acetylgalactosamine glucose phosphate, n=30) + 0.0030965 5,6,7,8-Tetrahydrofolate + 0.0030965 Thiamine diphosphate + 0.21107 L-threonine + 0.047202 L-tryptophan + 0.12068 L-tyrosine + 0.025011 Undecaprenyl diphosphate + 0.090832 UTP + 0.35223 L-valine + 0.0030965 Zinc => 0.025011 Peptidoglycan polymer (n-1 subunits) + 40 ADP + 0.0030965 apoprotein + Produced biomass + 0.0030965 Cobinamide + 0.0030965 5,6-Dimethylbenzimidazole + 40 H+ + 39.9969 phosphate + 0.48461 Diphosphate | cytosol | - | - | -
NADH9: NADH dehydrogenase (demethylmenaquinone-8 & 0 protons) | 2-Demethylmenaquinone 8 + H+ + NADH => 2-Demethylmenaquinol 8 + NAD+ | cytosol | 1.6.5.3 | ERR2221251.contigs.RAST.CDS.1888 or ERR2221251.contigs.RAST.CDS.737 | -
TMAOR2: Trimethylamine N-oxide reductase (demethylmenaquinol 8) | 2-Demethylmenaquinol 8 + H+ + Trimethylamine N-oxide => 2-Demethylmenaquinone 8 + H2O + trimethylamine | cytosol | 1.6.6.9 | - | -